L-rhamnose metabolism in Pseudooceanicola spongiae

Class: Carbohydrate metabolism. Proteins placed by automatic annotation (unreviewed entries).

Member: L-rhamnose mutarotase (EC 5.1.3.32). Genes: rhaM (F3W81_19210, A0A7L9WQV0)
  alpha-L-rhamnose = beta-L-rhamnose [RHEA:25584]
